# Pantothenate and CoA biosynthesis - Thiothrix lacustris
KEGG pathway tlc00770
Organism: Thiothrix lacustris (Prokaryotes > Bacteria > other Gammaproteobacteria > Thiothrix)
The steps and any description are KEGG's general ones. This genome's genes are matched to them by orthology.
Class: Metabolism > Metabolism of cofactors and vitamins

## Coenzyme A biosynthesis, pantothenate => CoA (module M00120, complete in this genome)
1. Pantothenate => D-4'-Phosphopantothenate. ATP + Pantothenate <=> ADP + D-4'-Phosphopantothenate (R03018, EC 2.7.1.33). Catalysed by type III pantothenate kinase: RCF98_13100.
2. D-4'-Phosphopantothenate => (R)-4'-Phosphopantothenoyl-L-cysteine. CTP + D-4'-Phosphopantothenate + L-Cysteine <=> CMP + Diphosphate + (R)-4'-Phosphopantothenoyl-L-cysteine (R04231, EC 6.3.2.5). Catalysed by phosphopantothenoylcysteine decarboxylase / phosphopantothenate---cysteine ligase: coaBC (RCF98_01130).
3. (R)-4'-Phosphopantothenoyl-L-cysteine => Pantetheine 4'-phosphate. (R)-4'-Phosphopantothenoyl-L-cysteine <=> Pantetheine 4'-phosphate + CO2 (R03269, EC 4.1.1.36). Catalysed by phosphopantothenoylcysteine decarboxylase / phosphopantothenate---cysteine ligase: coaBC.
4. Pantetheine 4'-phosphate <=> Dephospho-CoA. ATP + Pantetheine 4'-phosphate <=> Diphosphate + Dephospho-CoA (R03035, EC 2.7.7.3). Catalysed by pantetheine-phosphate adenylyltransferase: coaD (RCF98_12060).
5. Dephospho-CoA => CoA. ATP + Dephospho-CoA <=> ADP + CoA (R00130, EC 2.7.1.24). Catalysed by dephospho-CoA kinase: coaE (RCF98_12495).

## Pantothenate biosynthesis, valine/L-aspartate => pantothenate (module M00119, partly present)
1. L-Valine <=> 3-Methyl-2-oxobutanoic acid. L-Valine + 2-Oxoglutarate <=> 3-Methyl-2-oxobutanoic acid + L-Glutamate (R01214, EC 2.6.1.42). Catalysed by branched-chain amino acid aminotransferase: ilvE (RCF98_04535), RCF98_10375.
2. 3-Methyl-2-oxobutanoic acid => 2-Dehydropantoate. 5,10-Methylenetetrahydrofolate + 3-Methyl-2-oxobutanoic acid + H2O <=> Tetrahydrofolate + 2-Dehydropantoate (R01226, EC 2.1.2.11). Catalysed by 3-methyl-2-oxobutanoate hydroxymethyltransferase: panB (RCF98_02255).
3. 2-Dehydropantoate <=> (R)-Pantoate. Reaction R02472. No gene is listed for this step.
4. New starting compound: L-Aspartate => beta-Alanine. L-Aspartate <=> beta-Alanine + CO2 (R00489, EC 4.1.1.11). Catalysed by aspartate 1-decarboxylase: RCF98_02245.
5. (R)-Pantoate + beta-Alanine => Pantothenate. ATP + (R)-Pantoate + beta-Alanine <=> AMP + Diphosphate + Pantothenate (R02473, EC 6.3.2.1). Catalysed by pantoate--beta-alanine ligase: panC (RCF98_02250).

## Further reactions
* Pantetheine 4'-phosphate <=> Dephospho-CoA. Dephospho-CoA + H2O <=> Pantetheine 4'-phosphate + AMP (R03036, EC 3.6.1.9). Catalysed by nucleoside triphosphate diphosphatase: mazG (RCF98_09295).
* CoA + Apo-[acyl-carrier protein] => Acyl-carrier protein + Adenosine 3',5'-bisphosphate. CoA + Apo-[acyl-carrier protein] <=> Adenosine 3',5'-bisphosphate + Acyl-carrier protein (R01625, EC 2.7.8.7). Catalysed by holo-[acyl-carrier protein] synthase: acpS (RCF98_14540).
* Pyruvate => (S)-2-Acetolactate. (S)-2-Acetolactate + CO2 <=> 2 Pyruvate (R00226, EC 2.2.1.6). Catalysed by acetolactate synthase I/II/III large subunit: ilvB (RCF98_02375), RCF98_15910; acetolactate synthase I/III small subunit: ilvN (RCF98_02370).
* (S)-2-Acetolactate => (R)-2,3-Dihydroxy-3-methylbutanoate. (R)-2,3-Dihydroxy-3-methylbutanoate + NADP+ <=> (S)-2-Acetolactate + NADPH + H+ (R04439, EC 1.1.1.86). Catalysed by ketol-acid reductoisomerase: ilvC (RCF98_02365).
* (R)-2,3-Dihydroxy-3-methylbutanoate => 3-Methyl-2-oxobutanoic acid. (R)-2,3-Dihydroxy-3-methylbutanoate <=> 3-Methyl-2-oxobutanoic acid + H2O (R04441, EC 4.2.1.9). Catalysed by dihydroxy-acid dehydratase: ilvD (RCF98_08435).
* Pantetheine => Pantetheine 4'-phosphate. ATP + Pantetheine <=> ADP + Pantetheine 4'-phosphate (R02971, EC 2.7.1.33). Catalysed by type III pantothenate kinase: RCF98_13100.
* N-((R)-Pantothenoyl)-L-cysteine => (R)-4'-Phosphopantothenoyl-L-cysteine. ATP + N-((R)-Pantothenoyl)-L-cysteine <=> ADP + (R)-4'-Phosphopantothenoyl-L-cysteine (R04391, EC 2.7.1.33). Catalysed by type III pantothenate kinase: RCF98_13100.

## Modules complete in this genome
* Valine/isoleucine biosynthesis, pyruvate => valine / 2-oxobutanoate => isoleucine (M00019)
* Coenzyme A biosynthesis, pantothenate => CoA (M00120)
